Pathway: Vitamin B6 metabolism - Altererythrobacter arenosus
KEGG pathway altc00750
Organism: Altererythrobacter arenosus (Prokaryotes > Bacteria > Alphaproteobacteria > Altererythrobacter)
Genes are placed on KEGG's reference pathway by orthology. The organism may not use every step.
Only part of this genome's gene assignments is listed here.
Class: Metabolism > Metabolism of cofactors and vitamins

## Reactions
  O-Phospho-4-hydroxy-L-threonine => 2-Amino-3-oxo-4-phosphonooxybutyrate. O-Phospho-4-hydroxy-L-threonine + NAD+ <=> 2-Amino-3-oxo-4-phosphonooxybutyrate + NADH + H+ (R05681, EC 1.1.1.262). Catalysed by 4-hydroxythreonine-4-phosphate dehydrogenase: pdxA (P7228_10830).
  2-Amino-3-oxo-4-phosphonooxybutyrate => 3-Amino-2-oxopropyl phosphate. 2-Amino-3-oxo-4-phosphonooxybutyrate <=> 3-Amino-2-oxopropyl phosphate + CO2 (R07406, EC 1.1.1.262). Catalysed by 4-hydroxythreonine-4-phosphate dehydrogenase: pdxA.
  Pyridoxine phosphate => Pyridoxal phosphate. Pyridoxine phosphate + Oxygen <=> Hydrogen peroxide + Pyridoxal phosphate (R00278, EC 1.4.3.5). Catalysed by pyridoxamine 5'-phosphate oxidase: pdxH (P7228_06625).
  Pyridoxine <=> Pyridoxal. Pyridoxine + Oxygen <=> Pyridoxal + Hydrogen peroxide (R01711, EC 1.4.3.5). Catalysed by pyridoxamine 5'-phosphate oxidase: pdxH.
  Pyridoxamine phosphate => Pyridoxal phosphate. Pyridoxamine phosphate + H2O + Oxygen <=> Pyridoxal phosphate + Ammonia + Hydrogen peroxide (R00277, EC 1.4.3.5). Catalysed by pyridoxamine 5'-phosphate oxidase: pdxH.
  Pyridoxamine <=> Pyridoxal. Pyridoxamine + H2O + Oxygen <=> Pyridoxal + Ammonia + Hydrogen peroxide (R01710, EC 1.4.3.5). Catalysed by pyridoxamine 5'-phosphate oxidase: pdxH.
